Chlorocyclohexane and chlorobenzene degradation - Saccharomonospora xinjiangensis
KEGG pathway sacc00361
Organism: Saccharomonospora xinjiangensis (Prokaryotes > Bacteria > Actinomycetota > Saccharomonospora)
Derived from the reference map by orthology, which does not show that the pathway is active here.
Class: Metabolism > Xenobiotics biodegradation and metabolism

## Reactions
- 1,3,4,6-Tetrachloro-1,4-cyclohexadiene => 2,4,5-Trichloro-2,5-cyclohexadiene-1-ol. 1,3,4,6-Tetrachloro-1,4-cyclohexadiene + H2O <=> 2,4,5-Trichloro-2,5-cyclohexadiene-1-ol + Hydrochloric acid (R05369, EC 3.8.1.5). Catalysed by haloalkane dehalogenase: dhmA (EYD13_00725).
- 2,4,5-Trichloro-2,5-cyclohexadiene-1-ol => 2,5-Dichloro-2,5-cyclohexadiene-1,4-diol. 2,4,5-Trichloro-2,5-cyclohexadiene-1-ol + H2O <=> 2,5-Dichloro-2,5-cyclohexadiene-1,4-diol + Hydrochloric acid (R05370, EC 3.8.1.5). Catalysed by haloalkane dehalogenase: dhmA.
- Chloroacetic acid => Glycolate. Chloroacetic acid + H2O <=> Glycolate + Hydrochloric acid (R05287, EC 3.8.1.2). Catalysed by 2-haloacid dehalogenase: hadL (EYD13_13255).
- beta-1,2,3,4,5,6-Hexachlorocyclohexane => beta-2,3,4,5,6-Pentachlorocyclohexanol. beta-1,2,3,4,5,6-Hexachlorocyclohexane + H2O <=> beta-2,3,4,5,6-Pentachlorocyclohexanol + Hydrochloric acid (R07669, EC 3.8.1.5). Catalysed by haloalkane dehalogenase: dhmA.
- beta-2,3,4,5,6-Pentachlorocyclohexanol => beta-2,3,5,6-Tetrachloro-1,4-cyclohexanediol. beta-2,3,4,5,6-Pentachlorocyclohexanol + H2O <=> beta-2,3,5,6-Tetrachloro-1,4-cyclohexanediol + Hydrochloric acid (R07670, EC 3.8.1.5). Catalysed by haloalkane dehalogenase: dhmA.
